(R)-mevalonate degradation in Streptococcus acidominimus

Class: Metabolic intermediate metabolism. Proteins placed by automatic annotation (unreviewed entries).

Sub-pathway: (S)-3-hydroxy-3-methylglutaryl-CoA from (R)-mevalonate
Step 1 of 1: hydroxymethylglutaryl-CoA reductase (EC 1.1.1.88). Genes: BU200_08110 (A0A1Q8EBW6)
  (R)-mevalonate + 2 NAD(+) + CoA = (3S)-3-hydroxy-3-methylglutaryl-CoA + 2 NADH + 2 H(+) [RHEA:14833]
